Reactions with no subsystem in Lactobacillus salivarius ERR2221323
Subsystem of AGORA2 Lactobacillus salivarius ERR2221323, a genome-scale metabolic model of Lactobacillus salivarius ERR2221323, version 2.01. It holds 1 reaction.

1. bio1
   0.0030965 10-Formyltetrahydrofolate + 0.0030965 2-Demethylmenaquinone 8 + 0.0030965 5-Methyltetrahydrofolate + 0.0030965 acyl carrier protein + 0.025011 Peptidoglycan polymer (n subunits) + 0.0030965 Adenosylcobalamin + 0.42793 L-alanine + 0.0030965 S-Adenosyl-L-methionine + 0.2467 L-arginine + 0.20083 L-asparagine + 0.20083 L-aspartate + 40.1102 ATP + 0.0030965 calcium(2+) + 0.0030965 Chloride + 0.010648 cardiolipin (tetraoctadecanoyl, n-C18:0) + 0.010648 cardiolipin (14-methyl-hexadecanoyl, anteiso-C17) + 0.010648 cardiolipin (15-methyl-hexadecanoyl, iso-C17) + 0.0030965 CoA + 0.0030965 Co2+ + 0.084104 CTP + 0.0030965 Cu2+ + 0.076147 L-cysteine + 0.021632 dATP + 0.010415 dCTP + 0.010415 dGTP + DNA replication + 0.021632 dTTP + 0.0030965 FAD + 0.0030965 Fe2+ + 0.0030965 Fe3+ + 0.21909 L-glutamine + 0.21909 L-glutamate + 0.50987 Glycine + 0.001806 glycerol teichoic acid (n=45), linked, unsubstituted + 0.001806 glycerol teichoic acid (n=45), linked, D-ala substituted + 0.001806 glycerol teichoic acid (n=45), linked, glucose substituted + 0.0030965 Reduced glutathione + 0.13541 GTP + 35.5403 H2O + 0.079264 L-histidine + 0.2418 L-isoleucine + 0.0030965 potassium + 0.37539 L-leucine + 0.28544 L-lysine + 0.1278 L-methionine + 0.0030965 magnesium + 0.0030965 Mn2+ + 0.0030965 Menaquinone 8 + 0.0030965 NAD+ + 0.0030965 NADP+ + 0.010648 phosphatidylethanolamine (dioctadecanoyl, n-C18:0) + 0.010648 Phosphatidylethanolamine (14-methyl-hexadecanoyl, anteiso-C17) + 0.010648 Phosphatidylethanolamine (15-methyl-hexadecanoyl, iso-C17) + 0.010648 Phosphatidylglycerol (dioctadecanoyl, n-C18:0) + 0.010648 Phosphatidylglycerol (14-methyl-hexadecanoyl, anteiso-C17) + 0.010648 Phosphatidylglycerol (15-methyl-hexadecanoyl, iso-C17) + 0.15452 L-phenylalanine + 0.0030965 Protoheme + 0.18435 L-proline + Protein biosynthesis + 0.0030965 Putrescine + 0.0030965 Pyridoxal 5-phosphate + 0.0030965 Ubiquinone-8 + 0.0030965 Riboflavin + RNA transcription + 0.17946 L-serine + 0.0030965 Siroheme + 0.0030965 sulfate + 0.0030965 Spermidine + 0.001885 minor teichoic acid (acetylgalactosamine glucose phosphate, n=30) + 0.0030965 5,6,7,8-Tetrahydrofolate + 0.0030965 Thiamine diphosphate + 0.21107 L-threonine + 0.047202 L-tryptophan + 0.12068 L-tyrosine + 0.025011 Undecaprenyl diphosphate + 0.090832 UTP + 0.35223 L-valine + 0.0030965 Zinc -> 0.025011 Peptidoglycan polymer (n-1 subunits) + 40 ADP + 0.0030965 apoprotein + Produced biomass + 0.0030965 Cobinamide + 0.0030965 5,6-Dimethylbenzimidazole + 40 H+ + 39.9969 phosphate + 0.48461 Diphosphate  (cytoplasm)